Organism: Ficus carica

Inferred computationally, by protein orthology, from the curated rice pathway; names of forms and residue numbers follow that pathway's proteins.

Steps:

1. chlorophyll a+diphosphate->chlorophyllide a+phytyl-PP
chlorophyll a + PPi → chlorophyllide a + phytyl-PP
Compartment: plastid stroma
Where:
  phytyl-PP = (E)-3,7,11,15-tetramethylhexadec-2-en-1-yl diphosphate

Pathway: Chlorophyll cycle
Plant Reactome R-FCR-1119320; GO: chlorophyll cycle (GO:0033354)

Parent pathway: Cofactor biosyntheses